SPOP-mediated proteasomal degradation of PD-L1(CD274)

Organism: Danio rerio
Source: Reactome R-DRE-9929491

Inferred computationally, by protein orthology, from the curated human pathway; names of forms and residue numbers follow that pathway's proteins.

Evidence (PubMed): 29160310

Parent pathway: Regulation of PD-L1(CD274) Post-translational modification

Steps (the source gives no order; links and order are inferred where one step's product is used by another):

1. CDK4:CCND1 phosphorylates SPOP
Equation: SPOP + ATP → spop + ADP
Takes place in: cytosol
Enzyme or catalyst: CDK4:CCND1, cyclin-dependent protein serine/threonine kinase activity (active unit: CDK4) (EC 2.7.11.22)
Where:
  CDK4:CCND1 = complex of CDK4, CCND1
Evidence (PubMed): 29160310
Followed by: step 2

2. p-S6-SPOP binds YWHAG
Equation: spop + Homologues of YWHAG → p-S6-SPOP:YWHAG
Takes place in: cytosol
Where:
  Homologues of YWHAG = any of ywhag2, ywhag1
  p-S6-SPOP:YWHAG = complex of spop, Homologues of YWHAG
Evidence (PubMed): 29160310

3. CD274 ubiquitination by SPOP:CUL3:RBX1 complex
Equation: 3 ubiquitin + SPOP:CUL3:RBX1:CD274 → polyUb-PDL1:SPOP:CUL3:RBX1
Takes place in: cytosol
Enzyme or catalyst: SPOP:CUL3:RBX1:CD274, ubiquitin protein ligase activity (active unit: SPOP:CUL3:RBX1) (EC 2.3.2.-)
Where:
  ubiquitin = any of RPS27A(1-76), ubc(1-76), UBB(1-76) (uba52), UBB(77-152) (uba52), UBB(153-228) (uba52), ubb(1-76)
  SPOP:CUL3:RBX1:CD274 = complex of SPOP:CUL3:RBX1, Ghost homologue of CD274
  SPOP:CUL3:RBX1 = complex of 2 RBX1, SPOP dimer, 2 cul3b
  SPOP dimer = complex of 2 SPOP
  polyUb-PDL1:SPOP:CUL3:RBX1 = complex of ubiquitin, SPOP:CUL3:RBX1:CD274
Evidence (PubMed): 29160310, 36198437
Followed by: step 4

4. SPOP-mediated degradation of CD274 by 26S Proteosome
Equation: polyUb-PDL1:SPOP:CUL3:RBX1 → 3 ubiquitin + SPOP:CUL3:RBX1
Takes place in: cytosol
Enzyme or catalyst: 26S proteasome, endopeptidase activity
Where:
  26S proteasome = complex of 20S core particle, 19S regulatory particle
  20S core particle = complex of 2 20S CP inner ring, 2 20S CP outer ring
  20S CP inner ring = complex of PSMB2, PSMB1, PSMB3, psmb13a(44-277), PSMB5, PSMB6, PSMB4
  20S CP outer ring = complex of PSMA1, PSMA3, Homologues of PSMA2, psma6a, PSMA5, PSMA4, Ghost homologue of PSMA7
  Homologues of PSMA2 = any of psma2b, psma2a
  19S regulatory particle = complex of 19S RP lid, 19S RP base
  19S RP lid = complex of 19S RP lid particle 2, PSMD8
  19S RP lid particle 2 = complex of 19S RP lid particle 3, 19S RP Lid Module 1
  19S RP lid particle 3 = complex of PSMD3, PSMD6, Ghost homologue of SEM1
  19S RP Lid Module 1 = complex of PSMD7:PSMD12:PSMD13:PSMD14, psmd11b
  PSMD7:PSMD12:PSMD13:PSMD14 = complex of PSMD12, PSMD14, PSMD13, PSMD7
  19S RP base = complex of PSMC3:PSMC6, ADRM1, PSMC4:PSMC5, PSMD1, PSMC2:PSMC1:PSMD2
  PSMC3:PSMC6 = complex of PSMC3, PSMC6
  PSMC4:PSMC5 = complex of PSMC5, PSMC4
  PSMC2:PSMC1:PSMD2 = complex of Ghost homologue of PSMD2, PSMC2:PSMC1
  PSMC2:PSMC1 = complex of psmc1a, PSMC2
Evidence (PubMed): 29160310, 36198437

Participating genes (41): A0A0N4SUD2, A8E7N8, adrm1, ccnd1, cdk4, cul3b, psma1, psma2a, psma2b, psma3, psma4, psma5, psma6a, psmb1, psmb13a, psmb2, psmb3, psmb5, psmb6, psmc1a, psmc2, psmc3, psmc4, psmc5, psmc6, psmd1, psmd11b, psmd12, psmd13, psmd14, psmd3, psmd6, psmd7, psmd8, rbx1, rps27a, spop, uba52, ubc, ywhag1, ywhag2